A KEGG organism pathway
Organism: Polynucleobacter ibericus (Prokaryotes > Bacteria > Betaproteobacteria > Polynucleobacter)
Derived from the reference map by orthology, which does not show that the pathway is active here.

Reaction sequence 1 (genes listed for only part of it)
1. Pyruvate => (R)-2-Methylmalate. Reaction R07399. No gene is listed for this step.
2. (R)-2-Methylmalate <=> 2-Methylmaleate. (R)-2-Methylmalate <=> 2-Methylmaleate + H2O (R03896, EC 4.2.1.35). Catalysed by 3-isopropylmalate/(R)-2-methylmalate dehydratase large subunit: leuC (AOC20_03730); 3-isopropylmalate/(R)-2-methylmalate dehydratase small subunit: leuD (AOC20_03740).
3. 2-Methylmaleate <=> D-erythro-3-Methylmalate. 2-Methylmaleate + H2O <=> D-erythro-3-Methylmalate (R03898, EC 4.2.1.35). Catalysed by 3-isopropylmalate/(R)-2-methylmalate dehydratase large subunit: leuC; 3-isopropylmalate/(R)-2-methylmalate dehydratase small subunit: leuD.
4. D-erythro-3-Methylmalate <=> 2-Oxobutanoate. 2-Oxobutanoate + CO2 + NADH + H+ <=> D-erythro-3-Methylmalate + NAD+ (R00994, EC 1.1.1.85). Catalysed by 3-isopropylmalate dehydrogenase: leuB (AOC20_03745).

Further reactions
- Pyruvate => (S)-2-Acetolactate. (S)-2-Acetolactate + CO2 <=> 2 Pyruvate (R00226, EC 2.2.1.6). Catalysed by acetolactate synthase I/II/III large subunit: AOC20_05190; acetolactate synthase I/III small subunit: ilvN (AOC20_05185).
- Itaconate <=> Itaconyl-CoA. ATP + Itaconate + CoA <=> ADP + Orthophosphate + Itaconyl-CoA (R02404, EC 6.2.1.5). Catalysed by succinyl-CoA synthetase alpha subunit: sucD (AOC20_08485); succinyl-CoA synthetase beta subunit: sucC (AOC20_08490).
- Itaconyl-CoA <=> Itaconate. Succinyl-CoA + Itaconate <=> Succinate + Itaconyl-CoA (R02407, EC 2.8.3.-). Catalysed by itaconate CoA-transferase: AOC20_02915.
- (S)-2-Methylmalate <=> (3S)-Citramalyl-CoA. Succinyl-CoA + (S)-2-Methylmalate <=> Succinate + (3S)-Citramalyl-CoA (R03154, EC 2.8.3.22). Catalysed by itaconate CoA-transferase: AOC20_02915.

Name of this pathway: C5-Branched dibasic acid metabolism - Polynucleobacter ibericus
KEGG pathway piu00660
Class: Metabolism > Carbohydrate metabolism
